Isoleucine, leucine, valine biosynthesis in Candidatus Nanohalobium constans

Genome GCF_009617975.1 (Other_Archaea); 2 of 11 orthologous groups present.

- IlvA, Threonine deaminase (COG1171; EC 4.3.1.19): LC1Nh_RS00360 (WP_153549718.1, 358 aa)
  L-threonine = 2-oxobutanoate + NH4(+)
- AspB, Alanine aminotransferase (COG0436; EC 2.6.1.2): LC1Nh_RS00380 (WP_153549722.1, 371 aa)
  L-alanine + 2-oxoglutarate = pyruvate + L-glutamate
Not found in this genome: IlvB (COG0028), IlvH (COG0440), IlvC (COG0059), IlvD (COG0129), LeuA (COG0119), LeuC (COG0065), LeuD (COG0066), IlvE (COG0115), TyrB (COG1448)
